# Ascorbate and aldarate metabolism - Nonomuraea phyllanthi
KEGG pathway now00053
Organism: Nonomuraea phyllanthi (Prokaryotes > Bacteria > Actinomycetota > Nonomuraea)
Genes are placed on KEGG's reference pathway by orthology. The organism may not use every step.
Class: Metabolism > Carbohydrate metabolism

## Reactions
UDP-glucose => UDP-glucuronate. UDP-glucose + H2O + 2 NAD+ <=> UDP-glucuronate + 2 NADH + 2 H+ (R00286, EC 1.1.1.22). Catalysed by UDPglucose 6-dehydrogenase: GBF35_06370.
L-Gulonate <=> L-Gulono-1,4-lactone. L-Gulono-1,4-lactone + H2O <=> L-Gulonate (R02933, EC 3.1.1.17). Catalysed by gluconolactonase: GBF35_51320.
L-Ribulose 5-phosphate <=> D-Xylulose 5-phosphate (R05850, EC 5.1.3.4). Catalysed by L-ribulose-5-phosphate 4-epimerase: GBF35_38770.
L-Galactose => L-Galactono-1,4-lactone. L-Galactose + NAD+ <=> L-Galactono-1,4-lactone + NADH + H+ (R07675, EC 1.1.1.122). Catalysed by D-threo-aldose 1-dehydrogenase: GBF35_43265, GBF35_50780.
D-Glucuronolactone <=> D-Glucarate. D-Glucuronolactone + NAD+ + 2 H2O <=> D-Glucarate + NADH + H+ (R02957, EC 1.2.1.3). Catalysed by aldehyde dehydrogenase (NAD+): GBF35_03425, GBF35_07645, GBF35_28385, GBF35_39245, GBF35_42310, GBF35_46515.
D-Glucarate <=> 5-Dehydro-4-deoxy-D-glucarate. D-Glucarate <=> 5-Dehydro-4-deoxy-D-glucarate + H2O (R02752, EC 4.2.1.40). Catalysed by glucarate dehydratase: GBF35_10740, GBF35_19225, gudD (GBF35_19260), GBF35_50330.
5-Dehydro-4-deoxy-D-glucarate <=> 2,5-Dioxopentanoate. 5-Dehydro-4-deoxy-D-glucarate <=> 2,5-Dioxopentanoate + H2O + CO2 (R02279, EC 4.2.1.41). Catalysed by 5-dehydro-4-deoxyglucarate dehydratase: GBF35_07940, GBF35_10750, kdgD (GBF35_19255).
2,5-Dioxopentanoate <=> 2-Oxoglutarate. 2,5-Dioxopentanoate + NADP+ + H2O <=> 2-Oxoglutarate + NADPH + H+ (R00264, EC 1.2.1.3). Catalysed by aldehyde dehydrogenase (NAD+): GBF35_03425, GBF35_07645, GBF35_28385, GBF35_39245, GBF35_42310, GBF35_46515.
D-Glucarate <=> 2-Dehydro-3-deoxy-D-glucarate. D-Glucarate <=> 2-Dehydro-3-deoxy-D-glucarate + H2O (R08056, EC 4.2.1.40). Catalysed by glucarate dehydratase: GBF35_10740, GBF35_19225, gudD, GBF35_50330.
D-Galacturonate => D-Galactaro-1,5-lactone. D-Galacturonate + NAD+ <=> D-Galactaro-1,5-lactone + NADH + H+ (R10841, EC 1.1.1.203). Catalysed by uronate dehydrogenase: GBF35_10775.
2-Dehydro-3-deoxy-D-xylonate <=> 2,5-Dioxopentanoate. 2-Dehydro-3-deoxy-D-xylonate <=> 2,5-Dioxopentanoate + H2O (R09186, EC 4.2.1.141). Catalysed by 2-dehydro-3-deoxy-D-arabinonate dehydratase: GBF35_12545.
D-Galactarate <=> 5-Dehydro-4-deoxy-D-glucarate. D-Galactarate <=> 5-Dehydro-4-deoxy-D-glucarate + H2O (R05608, EC 4.2.1.42). Catalysed by L-talarate/galactarate dehydratase: GBF35_19210, GBF35_19215.
